Menaquinone biosynthesis in Mycobacterium parascrofulaceum ATCC BAA-614

Class: Quinol/quinone metabolism. Proteins placed by automatic annotation (unreviewed entries).

Sub-pathway: menaquinol from 1,4-dihydroxy-2-naphthoate
Step 1 of 2: 1,4-dihydroxy-2-naphthoate polyprenyltransferase (EC 2.5.1.74). Genes: menA (HMPREF0591_3659, D5PBW5)
  an all-trans-polyprenyl diphosphate + 1,4-dihydroxy-2-naphthoate + H(+) = a 2-demethylmenaquinol + CO2 + diphosphate [RHEA:26478]
Step 2 of 2: demethylmenaquinone methyltransferase (EC 2.1.1.163). Genes: menG (HMPREF0591_3689, D5PBZ5)
  a 2-demethylmenaquinol + S-adenosyl-L-methionine = a menaquinol + S-adenosyl-L-homocysteine + H(+) [RHEA:42640]

Not placed at a step:
Member: o-succinylbenzoate synthase (EC 4.2.1.113). Genes: menC (HMPREF0591_3682, D5PBY8)
  (1R,6R)-6-hydroxy-2-succinyl-cyclohexa-2,4-diene-1-carboxylate = 2-succinylbenzoate + H2O [RHEA:10196]
Member: 2-succinyl-5-enolpyruvyl-6-hydroxy-3-cyclohexene-1-carboxylic-acid synthase (EC 2.2.1.9). Genes: menD (HMPREF0591_3684, D5PBZ0)
  isochorismate + 2-oxoglutarate + H(+) = 5-enolpyruvoyl-6-hydroxy-2-succinyl-cyclohex-3-ene-1-carboxylate + CO2 [RHEA:25593]
Member: 1,4-dihydroxy-2-naphthoyl-CoA synthase (EC 4.1.3.36). Genes: menB (HMPREF0591_3676, D5PBY2)
  2-succinylbenzoyl-CoA + H(+) = 1,4-dihydroxy-2-naphthoyl-CoA + H2O [RHEA:26562]
